# Inositol phosphate metabolism - Bacteroides intestinalis
KEGG pathway bis00562
Organism: Bacteroides intestinalis (Prokaryotes > Bacteria > Bacteroidota > Bacteroides)
Projected from a reference pathway through KEGG orthologs, so not all of it need apply to this organism.
Class: Metabolism > Carbohydrate metabolism

## Reactions
  1D-myo-Inositol 3-phosphate => myo-Inositol. 1D-myo-Inositol 3-phosphate + H2O <=> myo-Inositol + Orthophosphate (R01187, EC 3.1.3.25). Catalysed by myo-inositol-1(or 4)-monophosphatase: DXK01_007075.
  Inositol 1-phosphate => myo-Inositol. Inositol 1-phosphate + H2O <=> myo-Inositol + Orthophosphate (R01185, EC 3.1.3.25). Catalysed by myo-inositol-1(or 4)-monophosphatase: DXK01_007075.
  Glycerone phosphate => D-Glyceraldehyde 3-phosphate. D-Glyceraldehyde 3-phosphate <=> Glycerone phosphate (R01015, EC 5.3.1.1). Catalysed by triosephosphate isomerase (TIM): DXK01_000900.
  myo-Inositol 4-phosphate => myo-Inositol. myo-Inositol 4-phosphate + H2O <=> myo-Inositol + Orthophosphate (R01186, EC 3.1.3.25). Catalysed by myo-inositol-1(or 4)-monophosphatase: DXK01_007075.
  D-Glucose 6-phosphate <=> 1D-myo-Inositol 3-phosphate (R07324, EC 5.5.1.4). Catalysed by myo-inositol-1-phosphate synthase: DXK01_019940.
